Organism: Lachnellula hyalina. Proteins placed by automatic annotation (unreviewed entries).

Other members. Genes: erg-1 (LHYA1_G006772, A0A8H8TXD5)

Pathway: ergosterol biosynthesis (steroid metabolism) in Lachnellula hyalina.
